MapMan bin: Phytohormone action > signalling peptides > NCRP (non-cysteine-rich-peptide) category > PNP-peptide activity
Species: Ananas comosus
Database: MapMan bin assignment (PLAZA 5.0)
Identifier: 11.10.1.12
Parent bin: Phytohormone action > signalling peptides > NCRP (non-cysteine-rich-peptide) category
Child terms with annotated genes: Phytohormone action > signalling peptides > NCRP (non-cysteine-rich-peptide) category > PNP-peptide activity > PNP precursor polypeptide (4); Phytohormone action > signalling peptides > NCRP (non-cysteine-rich-peptide) category > PNP-peptide activity > PNP peptide receptor (PNP-R) (1)

Phytohormone action > signalling peptides > NCRP (non-cysteine-rich-peptide) category > PNP-peptide activity > PNP precursor polypeptide (4):
- Aco005465
- Aco014276
- Aco014277
- Aco031156

Phytohormone action > signalling peptides > NCRP (non-cysteine-rich-peptide) category > PNP-peptide activity > PNP peptide receptor (PNP-R) (1):
LOC109703536
